# Protein biosynthesis > organelle machinery > mitochondrial ribosome biogenesis > small ribosomal subunit proteome > component mS22

Organism: Spirodela polyrhiza
Source: MapMan bin assignment (MapMan store resource 545)

Genes assigned to this bin (1):
- spipo1g0100500

Identifier: 17.6.1.3.20
Parent bin: Protein biosynthesis > organelle machinery > mitochondrial ribosome biogenesis > small ribosomal subunit proteome
